Pathway: Homologous recombination - Histoplasma mississippiense
KEGG pathway aje03440
Organism: Histoplasma mississippiense (Eukaryotes > Fungi > Ascomycetes > Eurotiomycetes)
The steps and any description are KEGG's general ones. This genome's genes are matched to them by orthology.
Class: Genetic Information Processing > Replication and repair

Homologous recombination (HR) is essential for the accurate repair of DNA double-strand breaks (DSBs), potentially lethal lesions. HR takes place in the late S-G2 phase of the cell cycle and involves the generation of a single-stranded region of DNA, followed by strand invasion, formation of a Holliday junction, DNA synthesis using the intact strand as a template, branch migration and resolution. It is investigated that RecA/Rad51 family proteins play a central role. The breast cancer susceptibility protein Brca2 and the RecQ helicase BLM (Bloom syndrome mutated) are tumor suppressors that maintain genome integrity, at least in part, through HR.

Interactions and regulation (reference wiring, genes placed by orthology)
  HCAG_06081 [RAD50] binds HCAG_08365 [MRE11].

Genes
  HCAG_06081: hypothetical protein [K10866; EC 3.6.-.-]
  HCAG_08365: double-strand break repair protein mus-23 [K10865]
  HCAG_02557: hypothetical protein [K04728; EC 2.7.11.1]
  HCAG_03400: hypothetical protein [K10881]
  HCAG_01865: hypothetical protein [K10958]
  HCAG_02026: hypothetical protein [K07466]
  HCAG_01084: hypothetical protein [K10739]
  HCAG_03403: DNA repair protein RAD51 [K04482]
  HCAG_05612: hypothetical protein [K10873]
  HCAG_05262: DNA repair and recombination protein RAD54 [K10875; EC 5.6.2.-]
  HCAG_06823: hypothetical protein [K10877; EC 5.6.2.-]
  HCAG_06498: DNA polymerase delta catalytic subunit [K02327; EC 2.7.7.7]
  HCAG_04248: hypothetical protein [K02328]
  HCAG_06512: hypothetical protein [K03504]
  HCAG_04928: hypothetical protein [K03505]
  HCAG_03727: hypothetical protein [K10901; EC 5.6.2.4]
  HCAG_05320: DNA topoisomerase III [K03165; EC 5.6.2.1]
  HCAG_06635: hypothetical protein [K08991; EC 3.1.22.-]
  HCAG_00331: hypothetical protein [K10882; EC 3.1.22.-]
